Organism: Erigeron canadensis
Source: MapMan bin assignment (PLAZA 5.0)

Genes assigned to this bin (1):
- ECA234G2543

MapMan bin: Coenzyme metabolism > iron-sulfur cluster assembly machinery > plastidial SUF system > assembly phase > SUF-SE sulfur transfer complex > cysteine desulfurase component NFS2
Identifier: 7.11.1.1.2.1
Parent bin: Coenzyme metabolism > iron-sulfur cluster assembly machinery > plastidial SUF system > assembly phase > SUF-SE sulfur transfer complex
